Pectin degradation in Paenibacillus phyllosphaerae

Class: Glycan metabolism. Proteins placed by automatic annotation (unreviewed entries).

Sub-pathway: 2-dehydro-3-deoxy-D-gluconate from pectin
Step 1 of 5: pectinesterase (EC 3.1.1.11). Genes: FHS18_000916 (A0A7W5AUN8), FHS18_005473 (A0A7W5B452)
  [(1->4)-alpha-D-galacturonosyl methyl ester](n) + n H2O = [(1->4)-alpha-D-galacturonosyl](n) + n methanol + n H(+) [RHEA:22380]
Step 4 of 5: 5-dehydro-4-deoxy-D-glucuronate isomerase (EC 5.3.1.17). Genes: kduI (FHS18_001593, A0A7W5AVF9)
  5-dehydro-4-deoxy-D-glucuronate = 3-deoxy-D-glycero-2,5-hexodiulosonate [RHEA:23896]
